lipid-dependent phytate biosynthesis I (via Ins(1,4,5)P3)

Organism: Dianthus caryophyllus
Source: CarnationCyc enzyme list, placed on PMN pathways by enzyme name (computationally predicted pathway/genome database)

Identifier: PWY-4541
Synonyms: lipid-dependent phytic acid biosynthesis I (via Ins(1,4,5)P3); lipid-dependent InsP6 biosynthesis I (via Ins(1,4,5)P3)
Pathway class: Cyclitol Degradation; Cyclitols Biosynthesis
Linked pathways: D-myo-inositol 1,3,4,5,6-pentakisphosphate -> lipid-dependent phytate biosynthesis II (via Ins(1,3,4)P3); D-myo-inositol (1,4,5)-trisphosphate -> phospholipases

Summary (from the reference record of this pathway):
General Information: Phytate (phytic acid) is the most abundant myo-inositol phosphate (hexakisphosphate) in plant cells. Phytate serves as a storage form of myo-inositol, phosphate and mineral nutrients for utilization during seed germination and seedling growth. It is deposited within single-membrane storage organelles referred to as protein bodies and is usually present as mixed complexes with minerals (K+, Mg2+, Ca2+, Fe2+, Zn2+) known as phytin [PMID 11590064, 8744268]. Up to 80% of the total seed phosphorus is stored in phytin [PMID 15700415]. Although phytate is found in large quantities in seeds, it is also present in other plant tissues and organs such as pollen, roots, tuber and turions (for review see [PMID 14568069]). The potential of phytate to form very stable complexes with mineral and proteins confers upon this molecule its notorious antinutritional properties. Humans and monogastric animals lack the hydrolytic phytases in their digestive tract. Therefore, the high concentrations of phytate in food grains and its ability to chelate mineral cations compromise mineral absorption. Undigested phytate in animal waste also contributes to eutrophication and environmental phosphorus pollution [PMID 11590064, 11906835]. Currently, little is known of the biosynthesis of phytate. There appears to be several routes of synthesis: a lipid-dependent route which uses Ins(1,4,5)P3 produced from phosphatidylinositol 4,5-biphosphate hydrolysis by phospholipase C (see phospholipases), and a lipid-independent route relying on the phosphorylation of myo-inositol or Ins(3)P. This Pathway in Plants: In this pathway, phytate is obtained from the successive phosphorylation of Ins(1,4,5)P3. This latter compound is released from PtdIns(4,5)P2 (phosphatidylinositol 4,5-biphosphate) by the action of a specific phospholipase C. The following phosphorylation steps are catalyzed by two enzymes: an Ins(1,4,5)P3 3-/5-/6-kinase, which in Arabidopsis thaliana is encoded by two genes, AtIPK2α andAtIPK2β; and an inositol polyphosphate 2-kinase, encoded by the Arabidopsis AtIPK1 gene. All of these proteins can catalyze the conversion of several inositol phosphates.

Reaction steps:
1. D-myo-inositol (1,4,5)-trisphosphate + ATP => H+ + D-myo-inositol (1,4,5,6)-tetrakisphosphate + ADP (EC 2.7.1.151; 2.7.1.151-RXN)
   enzyme: myo-inositol-1,4,5-trisphosphate 6-kinase, encoded by DCA49179, DCA49644
2. D-myo-inositol (1,4,5,6)-tetrakisphosphate + ATP => H+ + D-myo-inositol 1,3,4,5,6-pentakisphosphate + ADP (EC 2.7.1.151; RXN-7162)
   enzyme: myo-inositol (1,4,5,6)-tetrakisphosphate 3-phosphatase, encoded by DCA49179, DCA49644
3. ATP + D-myo-inositol 1,3,4,5,6-pentakisphosphate => ADP + phytate + H+ (EC 2.7.1.158; RXN-7163)
   enzyme: inositol-1,3,4,5,6-pentakisphosphate 2-kinase, encoded by DCA19044, DCA60943, DCA28413
4. D-myo-inositol (1,4,5,6)-tetrakisphosphate + ATP => H+ + D-myo-inositol (1,2,4,5,6)-pentakisphosphate + ADP (EC 2.7.1; RXN-7182)
   no enzyme is linked to this step in the database
   follows step 1

Genes (5): DCA49179, DCA49644, DCA19044, DCA60943, DCA28413
